Gut microbiome atlas model msp_0281: Starch and sucrose metabolism
Organism: Catenibacterium sp. CAG:290 (metagenomic species pangenome msp_0281)
20 reactions.
The model file names no subsystems; reactions are grouped by the subsystem or pathway that their identifiers have in BiGG, VMH, KEGG or MetaCyc, so a group may be only a fragment of its pathway.

reaction | equation | compartment | EC | gene rule | PMID
beta-D-Glucoside glucohydrolase | H2O + CELB -> 2 beta-D-Glucose | cytosol | 3.2.1.21 | - | -
1,4-beta-D-Glucan glucohydrolase | H2O + CELB -> 2 D-Glucose | cytosol | 3.2.1.74, 3.2.1.21 | - | -
Amylomaltase (maltotriose) | Maltose + Amylotriose <-> D-Glucose + Maltotetraose | cytosol | 2.4.1.25 | - | -
Amylomaltase (maltotetraose) | Maltose + Maltotetraose <-> D-Glucose + Maltopentaose | cytosol | 2.4.1.25 | - | -
Amylomaltase (maltopentaose) | Maltose + Maltopentaose <-> D-Glucose + Maltohexaose | cytosol | 2.4.1.25 | - | -
UDP-D-glucuronate carboxy-lyase | H+ + UDPglucuronate <-> CO2 + UDP-xylose | cytosol | 4.1.1.35 | - | -
UDPglucuronate 4-epimerase | UDPglucuronate <-> UDPgalacturonate | cytosol | 5.1.3.6 | - | -
beta-D-Glucose 1-phosphate 1,6-phosphomutase | beta-D-Glucose 1-phosphate <-> beta-D-Glucose 6-phosphate | cytosol | 5.4.2.6 | - | -
Protein-N(pai)-phosphohistidine:sugar N(pai)-phosphotransferase | H+ + Sucrose + Protein N-pros-phosphohistidine -> 6-Phosphosucrose + Protein histidine | cytosol | 2.7.1.69 | - | -
Sucrose 6-phosphate fructohydrolase | H2O + 6-Phosphosucrose -> D-glucose-6-phosphate + D-Fructose | cytosol | 3.2.1.26 | - | -
1,4-alpha-D-Glucan:orthophosphate alpha-D-glucosyltransferase | Phosphate + H+ + Starch <-> Glucose-1-phosphate + Amylose | cytosol | 2.4.1.1 | - | -
ATP:alpha-D-glucose-1-phosphate adenyltransferase | ATP + Glucose-1-phosphate <-> PPi + ADPglucose | cytosol | 2.7.7.27 | - | -
Cyclomaltodextrin dextrin-hydrolase (decyclizing) | H2O + Cyclomaltodextrin -> Maltodextrin | cytosol | 3.2.1.54 | - | -
D-Glucoside glucohydrolase | H2O + D-Glucoside -> D-Glucose + ROH | cytosol | 3.2.1.21 | - | -
rxn11965 | H+ + TRHL + Protein N-pros-phosphohistidine -> Trehalose 6-phosphate + Protein histidine | cytosol | 2.7.1.69 | - | -
alpha,alpha-Trehalose-6-phosphate phosphoglucohydrolase | H2O + Trehalose 6-phosphate -> D-Glucose + D-glucose-6-phosphate | cytosol | 3.2.1.122, 3.2.1.93 | - | -
1,4-alpha-D-Glucan maltohydrolase | Starch -> 4 D-Glucose + Maltose | cytosol | 3.2.1.2 | - | -
alpha-D-Glucoside glucohydrolase | H2O + Maltose -> 2 D-Glucose | cytosol | 3.2.1.20 | - | -
Protein-N(pai)-phosphohistidine:sugar N(pai)-phosphotransferase | H+ + Maltose + Protein N-pros-phosphohistidine -> maltose-6-phosphate + Protein histidine | cytosol | 2.7.1.69 | - | -
Maltose-6'-phosphate 6-phosphoglucohydrolase | H2O + maltose-6-phosphate -> D-Glucose + D-glucose-6-phosphate | cytosol | 3.2.1.122 | - | -